Organism: Aphelocoma coerulescens. Proteins placed by automatic annotation (unreviewed entries).

Member: deoxyhypusine monooxygenase (EC 1.14.99.29). Genes: Dohh (APHCOE_R11147, A0A7K7CGD0)
  [eIF5A protein]-deoxyhypusine + AH2 + O2 = [eIF5A protein]-hypusine + A + H2O [RHEA:14101]

Pathway: eIF5A hypusination (protein modification) in Aphelocoma coerulescens.
